Organism: Propioniciclava flava. Proteins placed by automatic annotation (unreviewed entries).

Sub-pathway: L-serine from 3-phospho-D-glycerate
Step 1 of 3: phosphoglycerate dehydrogenase (EC 1.1.1.95); 2-oxoglutarate reductase (EC 1.1.1.399). Genes: C1706_00475 (A0A4Q2EI69)
  (2R)-3-phosphoglycerate + NAD(+) = 3-phosphooxypyruvate + NADH + H(+) [RHEA:12641]
  (R)-2-hydroxyglutarate + NAD(+) = 2-oxoglutarate + NADH + H(+) [RHEA:49612]
Step 2 of 3: phosphoserine transaminase (EC 2.6.1.52). Genes: C1706_03645 (A0A4Q2EHE2)
  O-phospho-L-serine + 2-oxoglutarate = 3-phosphooxypyruvate + L-glutamate [RHEA:14329]
  4-(phosphooxy)-L-threonine + 2-oxoglutarate = (R)-3-hydroxy-2-oxo-4-phosphooxybutanoate + L-glutamate [RHEA:16573]
Step 3 of 3: phosphoserine phosphatase (EC 3.1.3.3). Genes: serB (C1706_05910, A0A4Q2EI94)
  O-phospho-D-serine + H2O = D-serine + phosphate [RHEA:24873]
  O-phospho-L-serine + H2O = L-serine + phosphate [RHEA:21208]

Pathway: L-serine biosynthesis (amino-acid biosynthesis) in Propioniciclava flava.
